Glycerol fermentation in Antrodiella citrinella

Class: Polyol metabolism. Proteins placed by automatic annotation (unreviewed entries).

Sub-pathway: glycerone phosphate from glycerol (oxidative route)
Step 2 of 2: glycerone kinase (EC 2.7.1.29); triokinase (EC 2.7.1.28). Genes: EUX98_g5617 (A0A4S4MT88)
  dihydroxyacetone + ATP = dihydroxyacetone phosphate + ADP + H(+) [RHEA:15773]
  D-glyceraldehyde + ATP = D-glyceraldehyde 3-phosphate + ADP + H(+) [RHEA:13941]
